EMBL GEMs Chryseolinea serpens DSM 24574: Starch and sucrose metabolism
Organism: Chryseolinea serpens DSM 24574
3 reactions and 4 genes.
The model file names no subsystems; reactions are grouped by the subsystem or pathway that their identifiers have in BiGG, VMH, KEGG or MetaCyc, so a group may be only a fragment of its pathway.

reaction | equation | compartment | EC | gene rule | PMID
Beta-glucosidase | H2O + Cellobiose => 2 D-Glucose | cytosol | 3.2.1.74 | WP_073142882.1 | -
Alpha glucosidase | H2O + Maltose => 2 D-Glucose | cytosol | 3.2.1.20 | WP_073130793.1 or WP_073131624.1 | -
Maltose phosphorylase | Maltose + Phosphate => D-Glucose + Beta D Glucose 1 phosphate | cytosol | 2.4.1.8 | WP_073130831.1 | -

Genes: WP_073142882.1, WP_073130793.1, WP_073131624.1, WP_073130831.1